Organism: Mus musculus
Source: Rat Genome Database disease ontology annotations
Evidence codes: ISO sequence orthology

Genes annotated directly (1):
- Tnni3 (troponin I, cardiac 3): ISO from CTD; ISO from OMIM; ISO from ClinVar PMID:11735257

Disease: dilated cardiomyopathy 1FF
A dilated cardiomyopathy that has material basis in mutation in the TNNI3 gene on chromosome 19q13.42.
Identifier: DOID:0110459
Synonyms: CMD1FF
Parent terms: is a monogenic disease; is a dilated cardiomyopathy
